Pathway: RNA degradation - Tupaia chinensis (Chinese tree shrew)
KEGG pathway tup03018
Organism: Tupaia chinensis (Chinese tree shrew) (Eukaryotes > Animals > Mammals > Scandentia)
Projected from a reference pathway through KEGG orthologs, so not all of it need apply to this organism.
Class: Genetic Information Processing > Folding, sorting and degradation

Interactions and regulation (reference wiring, genes placed by orthology):
Key: -> activation, -| inhibition, => induced expression, =| repressed expression, --- binding, -+- dissociation, ..> indirect effect, -/- lost interaction, ... state change.
PAN2 --- PAN3
PABPC1L group (PABPC1L, PABPC4, PABPC5, PABPC4L, PABPC1, PABPC1L2A) --- BTG4 group (BTG4, BTG2, TOB1, BTG3, BTG1, TOB2, 102476116 [TOB], 102487276 [TOB])
PABPC1L group -> PAN3 (binding/association)
PABPC1L group -> CNOT8/CNOT7

Genes:
PFKM (102482628): phosphofructokinase, muscle [K00850; EC 2.7.1.11]
PFKL (102484772): phosphofructokinase, liver type [K00850; EC 2.7.1.11]
PFKP (102486785): phosphofructokinase, platelet [K00850; EC 2.7.1.11]
PNPT1 (102469494): polyribonucleotide nucleotidyltransferase 1 [K00962; EC 2.7.7.8]
PARN (102473091): poly(A)-specific ribonuclease [K01148; EC 3.1.13.4]
PNLDC1 (102498089): PARN like, ribonuclease domain containing 1 [K01148; EC 3.1.13.4]
ENO3 (102467893): enolase 3 [K01689; EC 4.2.1.11]
ENO1 (102469247): enolase 1 [K01689; EC 4.2.1.11]
102477394: alpha-enolase-like [K01689; EC 4.2.1.11]
102489450: uncharacterized LOC102489450 [K01689; EC 4.2.1.11]
ENO2 (102498521): enolase 2 [K01689; EC 4.2.1.11]
TENT4B (102488557): poly(A) RNA polymerase D5, non-canonical [K03514; EC 2.7.7.19]
TENT4A (102494700): poly(A) RNA polymerase D7, non-canonical [K03514; EC 2.7.7.19]
EXOSC9 (102476624): exosome complex component RRP45 [K03678]
EXOSC2 (102496682): exosome complex component RRP4 [K03679]
HSPA9 (102501143): molecular chaperone DnaK [K04043]
HSPD1 (102469441): heat shock protein family D (Hsp60) member 1 [K04077; EC 5.6.1.7]
EXOSC1 (102480761): exosome complex component CSL4 [K07573]
CNOT4 (102501612): CCR4-NOT transcription complex subunit 4 [K10643; EC 2.3.2.27]
EXOSC4 (102470676): exosome complex component RRP41 [K11600]
PAN2 (102476865): PAN2 poly(A) specific ribonuclease subunit [K12571; EC 3.1.13.4]
PAN3 (102472537): PAB-dependent poly(A)-specific ribonuclease subunit 3 [K12572]
CNOT3 (102487209): CCR4-NOT transcription complex subunit 3 [K12580]
CNOT8 (102478733): CCR4-NOT transcription complex subunit 7/8 [K12581]
CNOT7 (102498335): CCR4-NOT transcription complex subunit 7/8 [K12581]
DCPS (102484523): decapping enzyme, scavenger [K12584; EC 3.6.1.59]
DIS3 (102478943): exosome complex exonuclease DIS3/RRP44 [K12585; EC 3.1.13.-]
EXOSC8 (102494650): exosome complex component RRP43 [K12586]
EXOSC7 (102468495): exosome complex component RRP42 [K12589]
EXOSC5 (102482229): exosome complex component RRP46 [K12590]
EXOSC10 (102486687): exosome complex exonuclease RRP6 [K12591; EC 3.1.13.-]
C1D (102476334): exosome complex protein LRP1 [K12592]
MPHOSPH6 (102480718): M-phase phosphoprotein 6, animal type [K12593]
ZCCHC7 (102479653): zinc finger CCHC-type containing 7 [K12597]
SKIV2L2 (102498741): superkiller viralicidic activity 2-like 2 [K12598; EC 5.6.2.6]
SKIC2 (102482406): Ski2 like RNA helicase [K12599; EC 5.6.2.6]
SKIC3 (102501857): superkiller protein 3 [K12600]
SKIC8 (102482302): WD repeat-containing protein 61 [K12602]
CNOT6 (102496231): CCR4-NOT transcription complex subunit 6 [K12603; EC 3.1.13.4]
CNOT6L (102501402): CCR4-NOT transcription complex subunit 6 like [K12603; EC 3.1.13.4]
CNOT1 (102477543): CCR4-NOT transcription complex subunit 1 [K12604]
CNOT2 (102471094): CCR4-NOT transcription complex subunit 2 [K12605]
CNOT9 (102477039): CCR4-NOT transcription complex subunit 9 [K12606]
CNOT10 (102492905): CCR4-NOT transcription complex subunit 10 [K12607]
DCP1A (102486049): mRNA-decapping enzyme 1A [K12610; EC 3.-.-.-]
DCP1B (102480225): mRNA-decapping enzyme 1B [K12611; EC 3.-.-.-]
DCP2 (102485280): decapping mRNA 2 [K12613; EC 3.6.1.62]
DDX6 (102489368): DEAD-box helicase 6 [K12614; EC 5.6.2.7]
EDC3 (102482469): enhancer of mRNA-decapping protein 3 [K12615]
EDC4 (102472604): enhancer of mRNA-decapping protein 4 [K12616]
PATL1 (102503353): DNA topoisomerase 2-associated protein PAT1 [K12617]
XRN1 (102482614): 5'-3' exoribonuclease 1 [K12618; EC 3.1.13.-]
XRN2 (102490729): 5'-3' exoribonuclease 2 [K12619; EC 3.1.13.-]
LSM1 (102494257): U6 snRNA-associated Sm-like protein LSm1 [K12620]
LSM2 (102476768): U6 snRNA-associated Sm-like protein LSm2 [K12621]
LSM3 (102473763): U6 snRNA-associated Sm-like protein LSm3 [K12622]
LSM6 (102486526): U6 snRNA-associated Sm-like protein LSm6 [K12625]
LSM7 (102497862): U6 snRNA-associated Sm-like protein LSm7 [K12626]
LSM8 (102469267): U6 snRNA-associated Sm-like protein LSm8 [K12627]
PABPC1L (102468423): polyadenylate-binding protein [K13126]
PABPC4 (102483016): polyadenylate-binding protein [K13126]
PABPC5 (102484789): polyadenylate-binding protein [K13126]
PABPC4L (102488412): polyadenylate-binding protein [K13126]
PABPC1 (102489005): polyadenylate-binding protein [K13126]
PABPC1L2A (102491304): polyadenylate-binding protein [K13126]
DHX36 (102493789): DEAH-box helicase 36 [K14442; EC 5.6.2.6]
BTG4 (102475640): protein Tob/BTG [K14443]
102476116: protein Tob/BTG [K14443]
BTG2 (102477367): protein Tob/BTG [K14443]
TOB1 (102481155): protein Tob/BTG [K14443]
102487276: protein Tob/BTG [K14443]
BTG3 (102500018): protein Tob/BTG [K14443]
BTG1 (102500468): protein Tob/BTG [K14443]
TOB2 (102501525): protein Tob/BTG [K14443]
NUDT16 (102479774): nudix hydrolase 16 [K16855; EC 3.6.1.62, 3.6.1.64]
DIS3L (102488416): DIS3-like exonuclease 1 [K18681; EC 3.1.13.-]
